MapMan bin: Secondary metabolism > terpenoids > methylerythritol phosphate (MEP) pathway
Species: Oryza sativa Kitaake
Database: MapMan bin assignment (PLAZA 5.0)
Identifier: 9.1.2
Parent bin: Secondary metabolism > terpenoids
Child terms with annotated genes: Secondary metabolism > terpenoids > methylerythritol phosphate (MEP) pathway > 1-deoxy-d-xylulose 5-phosphate import (2); Secondary metabolism > terpenoids > methylerythritol phosphate (MEP) pathway > 1-deoxy-D-xylulose 5-phosphate synthase (DXS) (3); Secondary metabolism > terpenoids > methylerythritol phosphate (MEP) pathway > 1-deoxy-D-xylulose 5-phosphate reductase (DXR) (1); Secondary metabolism > terpenoids > methylerythritol phosphate (MEP) pathway > 4-diphosphocytidyl-2-C-methyl-D-erythritol synthase (1); Secondary metabolism > terpenoids > methylerythritol phosphate (MEP) pathway > 4-diphosphocytidyl-2-C-methyl-D-erythritol kinase (1); Secondary metabolism > terpenoids > methylerythritol phosphate (MEP) pathway > 2-C-methyl-D-erythritol 2,4-cyclodiphosphate synthase (1); Secondary metabolism > terpenoids > methylerythritol phosphate (MEP) pathway > 4-hydroxy-3-methylbut-2-enyl diphosphate synthase (1); Secondary metabolism > terpenoids > methylerythritol phosphate (MEP) pathway > 4-hydroxy-3-methylbut-2-enyl diphosphate reductase (3)

Secondary metabolism > terpenoids > methylerythritol phosphate (MEP) pathway > 1-deoxy-d-xylulose 5-phosphate import (2):
OsKitaake07g246800, OsKitaake12g222300

Secondary metabolism > terpenoids > methylerythritol phosphate (MEP) pathway > 1-deoxy-D-xylulose 5-phosphate synthase (DXS) (3):
- OsKitaake05g158900
- OsKitaake06g029800
- OsKitaake07g058600

Secondary metabolism > terpenoids > methylerythritol phosphate (MEP) pathway > 1-deoxy-D-xylulose 5-phosphate reductase (DXR) (1):
- OsKitaake01g005400

Secondary metabolism > terpenoids > methylerythritol phosphate (MEP) pathway > 4-diphosphocytidyl-2-C-methyl-D-erythritol synthase (1):
OsKitaake01g427500

Secondary metabolism > terpenoids > methylerythritol phosphate (MEP) pathway > 4-diphosphocytidyl-2-C-methyl-D-erythritol kinase (1):
OsKitaake01g367000

Secondary metabolism > terpenoids > methylerythritol phosphate (MEP) pathway > 2-C-methyl-D-erythritol 2,4-cyclodiphosphate synthase (1):
- OsKitaake02g287500

Secondary metabolism > terpenoids > methylerythritol phosphate (MEP) pathway > 4-hydroxy-3-methylbut-2-enyl diphosphate synthase (1):
OsKitaake02g237900

Secondary metabolism > terpenoids > methylerythritol phosphate (MEP) pathway > 4-hydroxy-3-methylbut-2-enyl diphosphate reductase (3):
- OsKitaake03g326300
- OsKitaake03g326400
- OsKitaake03g326450
